One subsystem of EMBL GEMs Niastella populi 208, a genome-scale metabolic model of Niastella populi 208: 9 reactions and 12 genes.
The model file names no subsystems; reactions are grouped by the subsystem or pathway that their identifiers have in BiGG, VMH, KEGG or MetaCyc, so a group may be only a fragment of its pathway.

reaction | equation | compartment | EC | gene rule | PMID
D-serine dehydrogenase | NADP+ + D-Serine <=> 2-Aminomalonate semialdehyde + H+ + NADPH | cytosol | - | WP_081167421.1 | -
L-serine dehydrogenase | NADP+ + L-Serine <=> 2-Aminomalonate semialdehyde + H+ + NADPH | cytosol | 1.1.1.276 | WP_081167421.1 | -
Glycerate kinase | ATP + (R)-Glycerate => D-Glycerate 2-phosphate + ADP + H+ | cytosol | 2.7.1.31 | WP_081169595.1 | -
Phosphoglycerate dehydrogenase | 3-Phospho-D-glycerate + NAD+ => 3-Phosphohydroxypyruvate + H+ + NADH | cytosol | 1.1.1.95 | WP_081165119.1 or WP_081167671.1 or WP_081170675.1 | -
Phosphoserine transaminase | 3-Phosphohydroxypyruvate + L-Glutamate => 2-Oxoglutarate + O-Phospho-L-serine | cytosol | 2.6.1.52 | WP_081165761.1 | -
Phosphoserine phosphatase (L-serine) | H2O + O-Phospho-L-serine => Phosphate + L-Serine | cytosol | 3.1.3.3 | WP_081158655.1 or WP_081167262.1 | -
Glycine hydroxymethyltransferase, reversible | L-Serine + 5,6,7,8-Tetrahydrofolate <=> Glycine + H2O + 5,10-Methylenetetrahydrofolate | cytosol | 2.1.2.1 | WP_081169615.1 | -
Glycine C-acetyltransferase | Acetyl-CoA + Glycine <=> L-2-Amino-3-oxobutanoate + CoA | cytosol | 2.3.1.37 | WP_081158497.1 or WP_081159735.1 | -
L-serine deaminase | L-Serine => Ammonium + Pyruvate | cytosol | 4.3.1.19 | WP_081169747.1 | -

Subsystem: Glycine and Serine Metabolism